Streptococcus gordonii GP1295

Carbohydrate-active enzymes of this genome, by CAZy family (locus or protein name [GenBank protein]).
Taxonomy ID: 1302
Lineage: cellular organisms; Bacteria; Bacillati; Bacillota; Bacilli; Lactobacillales; Streptococcaceae; Streptococcus
Glycoside Hydrolases (GH) in 32 proteins; GlycosylTransferases (GT) in 26 proteins; Carbohydrate Esterases (CE) in 2 proteins; Carbohydrate-Binding Modules (CBM) in 13 proteins

GH1
  ABS641_08725 [XWU04856.1]
  ABS641_07850 [XWU04696.1]
  ABS641_07500 (LacG) [XWU04628.1]
  ABS641_01425 [XWU05455.1]
  ABS641_01480 [XWU05466.1]
GH2+CBM71+CBM71
  ABS641_07375 (BgaA) [XWU04604.1]
GH13
  ABS641_08195 (TreC) [XWU04760.1]
  ABS641_05350 [XWU04224.1]
GH20
  ABS641_08760 [XWU04863.1]
GH20+GH20
  ABS641_02040 (StrH) [XWU06163.1]
GH23
  ABS641_05715 [XWU04294.1]
GH25
  ABS641_03750 [XWU05877.1]
  ABS641_09975 [XWU05078.1]
GH29
  ABS641_08785 [XWU04868.1]
  ABS641_00760 [XWU05333.1]
GH32
  ABS641_06450 [XWU04425.1]
  ABS641_09210 [XWU04945.1]
GH35
  ABS641_00205 [XWU05223.1]
GH38
  ABS641_08770 [XWU04865.1]
GH70
  ABS641_02480 [XWU05655.1]
GH73
  ABS641_05665 [XWU04285.1]
GH77
  ABS641_00540 (MalQ) [XWU05289.1]
GH85+CBM32
  ABS641_01045 [XWU05383.1]
GH92
  ABS641_08780 [XWU04867.1]
GH125
  ABS641_08775 [XWU04866.1]
GH170
  ABS641_08140 [XWU04749.1]
GT2
  ABS641_05100 [XWU06123.1]
  ABS641_05070 [XWU06117.1]
  ABS641_10015 [XWU05085.1]
  ABS641_10010 [XWU05084.1]
  ABS641_05085 [XWU06120.1]
  ABS641_05040 [XWU06111.1]
  ABS641_01590 [XWU05488.1]
GT4
  ABS641_03835 [XWU05893.1]
  ABS641_04845 (GtfA) [XWU06073.1]
  ABS641_03840 [XWU05894.1]
  ABS641_05080 [XWU06119.1]
  ABS641_01625 (PelF) [XWU05495.1]
GT5
  ABS641_07695 (GlgA) [XWU04666.1]
GT8
  ABS641_04850 (GtfB) [XWU06074.1]
  ABS641_07205 [XWU04572.1]
GT28
  ABS641_03335 [XWU05805.1]
GT35
  ABS641_00545 (GlgP) [XWU05290.1]
  ABS641_07690 [XWU04665.1]
GT51
  ABS641_09555 (Pbp1B) [XWU05011.1]
  ABS641_09960 (Pbp2A) [XWU05075.1]
  ABS641_02905 (Pbp1A) [XWU05737.1]
GT113
  ABS641_04815 [XWU06068.1]
GT119
  ABS641_03760 [XWU05879.1]
  ABS641_07115 [XWU04555.1]
GT131
  ABS641_10000 [XWU05082.1]
GTnc
  ABS641_05055 [XWU06114.1]
CE4
  ABS641_04715 [XWU06053.1]
CE9
  ABS641_02730 (NagA) [XWU05704.1]
CBM34+GH13
  ABS641_06690 [XWU04472.1]
CBM41+CBM48+GH13
  ABS641_06880 (PulA) [XWU04509.1]
CBM48+GH13
  ABS641_07710 (GlgB) [XWU04669.1]
CBM50
  ABS641_00105 [XWU05204.1]
  ABS641_00705 [XWU05322.1]
  ABS641_01060 [XWU05386.1]
CBM50+GHnc
  ABS641_00090 [XWU06219.1]
CBM66+GH32+CBM66
  ABS641_01940 [XWU05553.1]
CBM68+CBM48+GH13
  ABS641_00510 (PulA) [XWU05283.1]